Organism: Sphingobacterium corticibacterium. Proteins placed by automatic annotation (unreviewed entries).

Member: 3-hydroxyacyl-CoA dehydrogenase (EC 1.1.1.35). Genes: EWE74_16900 (A0A4Q6XPE0)
  a (3S)-3-hydroxyacyl-CoA + NAD(+) = a 3-oxoacyl-CoA + NADH + H(+) [RHEA:22432]

Pathway: fatty acid beta-oxidation (lipid metabolism) in Sphingobacterium corticibacterium.
